L-alanine degradation via dehydrogenase pathway in Paenibacillus aquistagni

Class: Amino-acid degradation. Proteins placed by automatic annotation (unreviewed entries).

Sub-pathway: NH(3) and pyruvate from L-alanine
Step 1 of 1: alanine dehydrogenase (EC 1.4.1.1). Genes: SAMN06295960_4045 (A0A1X7LQZ4)
  L-alanine + NAD(+) + H2O = pyruvate + NH4(+) + NADH + H(+) [RHEA:18405]
